Homologous recombination - Candidatus Kuenenia stuttgartensis
KEGG pathway kst03440
Organism: Candidatus Kuenenia stuttgartensis (Prokaryotes > Bacteria > Planctomycetota > Kuenenia)
Projected from a reference pathway through KEGG orthologs, so not all of it need apply to this organism.
Only part of this genome's gene assignments is listed here.
Class: Genetic Information Processing > Replication and repair

Homologous recombination (HR) is essential for the accurate repair of DNA double-strand breaks (DSBs), potentially lethal lesions. HR takes place in the late S-G2 phase of the cell cycle and involves the generation of a single-stranded region of DNA, followed by strand invasion, formation of a Holliday junction, DNA synthesis using the intact strand as a template, branch migration and resolution. It is investigated that RecA/Rad51 family proteins play a central role. The breast cancer susceptibility protein Brca2 and the RecQ helicase BLM (Bloom syndrome mutated) are tumor suppressors that maintain genome integrity, at least in part, through HR.

Genes:
* KSMBR1_2216: stronly similar to polynucleotide phosphorylase (PNPase) [K00962; EC 2.7.7.8]
* ruvC (KSMBR1_1250): strongly similar to crossover junction endodioxyribonuclease RuvC [K01159; EC 3.1.21.10]
* dnaB (KSMBR1_3030): strongly similar to replicative DNA helicase [K02314; EC 5.6.2.3]
* dnaG (KSMBR1_2384): hypothetical protein [K02316; EC 2.7.7.101]
* polA (KSMBR1_1995): stongly similair to DNA polymerase I [K02335; EC 2.7.7.7]
* dnaE_1 (KSMBR1_1537): hypothetical protein [K02337; EC 2.7.7.7]
* dnaN (KSMBR1_2150): hypothetical protein [K02338; EC 2.7.7.7]
* holA (KSMBR1_3949): hypothetical protein [K02340; EC 2.7.7.7]
* KSMBR1_2190: hypothetical protein [K02341; EC 2.7.7.7]
* KSMBR1_1600: strongly similar DNA polymerase epsilon subunit (3'-5' exonuclease) [K02342; EC 2.7.7.7]
* KSMBR1_2864: strongly similar DNA polymerase epsilon subunit (3'-5' exonuclease) [K02342; EC 2.7.7.7]
* dnaX (KSMBR1_0184): hypothetical protein [K02343; EC 2.7.7.7]
* ssb (KSMBR1_3027): single-strand DNA-binding protein [K03111]
* ruvB (KSMBR1_1719): strongly similar to RuvB ATPase [K03551; EC 5.6.2.4]
* recA (KSMBR1_1171): recombination protein RecA [K03553]
* recD (KSMBR1_0389): hypothetical protein [K03581; EC 3.1.11.5]
* recO (KSMBR1_1202): DNA repair protein RecO (recombination protein O) [K03584]
* recN_2 (KSMBR1_0946): DNA repair protein RecN (Recombination protein N) [K03631]
* recQ (KSMBR1_2973): strongly similar to ATP-dependent DNA helicase [K03654; EC 5.6.2.4]
* recG_1 (KSMBR1_0883): hypothetical protein [K03655; EC 5.6.2.4]
* recG_2 (KSMBR1_1369): hypothetical protein [K03655; EC 5.6.2.4]
* recG_3 (KSMBR1_1850): hypothetical protein [K03655; EC 5.6.2.4]
* recG_4 (KSMBR1_3752): hypothetical protein [K03655; EC 5.6.2.4]
* recG_5 (KSMBR1_3753): strongly similar to ATP-dependent DNA helicase RecG [K03655; EC 5.6.2.4]
* pcrA (KSMBR1_1942): strongly similar to ATP-dependent DNA helicase [K03657; EC 5.6.2.4]
* KSMBR1_2933: hypothetical protein [K04066; EC 5.6.2.4]
* recR (KSMBR1_0182): recombination protein RecR [K06187]
* recJ (KSMBR1_1430): single-stranded-DNA-specific exonuclease [K07462; EC 3.1.-.-]
* KSMBR1_0401: hypothetical protein [K16898; EC 5.6.2.4, 3.1.-.-]
